Ribosome 30S subunit in Pedobacter heparinus DSM 2366

Genome GCF_000023825.1 (Bacteroidota); 21 of 21 orthologous groups present.

- RpsA, Ribosomal protein S1 (COG0539): PHEP_RS05890 (WP_012781338.1, 644 aa)
- RpsB, Ribosomal protein S2 (COG0052): PHEP_RS00560 (WP_012780291.1, 274 aa)
- RpsC, Ribosomal protein S3 (COG0092): PHEP_RS03050 (WP_012780781.1, 285 aa)
- RpsD, Ribosomal protein S4 or related protein (COG0522): PHEP_RS03145 (WP_012780796.1, 202 aa)
- RpsE, Ribosomal protein S5 (COG0098): PHEP_RS03105 (WP_008244566.1, 172 aa)
- RpsF, Ribosomal protein S6 (COG0360): PHEP_RS03695 (WP_012780907.1, 119 aa)
- RpsG, Ribosomal protein S7 (COG0049): PHEP_RS02990 (WP_012780771.1, 155 aa)
- RpsH, Ribosomal protein S8 (COG0096): PHEP_RS03090 (WP_012780787.1, 132 aa)
- RpsI, Ribosomal protein S9 (COG0103): PHEP_RS00555 (WP_012780290.1, 128 aa)
- RpsJ, Ribosomal protein S10 (COG0051): PHEP_RS03000 (WP_008244591.1, 101 aa)
- RpsK, Ribosomal protein S11 (COG0100): PHEP_RS03140 (WP_012780795.1, 129 aa)
- RpsL, Ribosomal protein S12 (COG0048): PHEP_RS02985 (WP_012780770.1, 137 aa)
- RpsM, Ribosomal protein S13 (COG0099): PHEP_RS03135 (WP_012780794.1, 125 aa)
- RpsN, Ribosomal protein S14 (COG0199): PHEP_RS03085 (WP_012780786.1, 89 aa)
- RpsO, Ribosomal protein S15P/S13E (COG0184): PHEP_RS09230 (WP_015807675.1, 92 aa)
- RpsP, Ribosomal protein S16 (COG0228): PHEP_RS00175 (WP_012780215.1, 204 aa)
- RpsQ, Ribosomal protein S17 (COG0186): PHEP_RS03065 (WP_012780783.1, 84 aa)
- RpsR, Ribosomal protein S18 (COG0238): PHEP_RS03700 (WP_012780908.1, 87 aa)
- RpsS, Ribosomal protein S19 (COG0185): PHEP_RS03040 (WP_008244581.1, 88 aa)
- RpsT, Ribosomal protein S20 (COG0268): PHEP_RS04100 (WP_012780987.1, 84 aa)
- RpsU, Ribosomal protein S21 (COG0828): PHEP_RS04200 (WP_012781007.1, 64 aa)
